L-alanine degradation via dehydrogenase pathway in Streptomyces rubellomurinus

Class: Amino-acid degradation. Proteins placed by automatic annotation (unreviewed entries).

Sub-pathway: NH(3) and pyruvate from L-alanine
Step 1 of 1: alanine dehydrogenase (EC 1.4.1.1). Genes: VM95_29565 (A0A0F2T9Q1)
  L-alanine + NAD(+) + H2O = pyruvate + NH4(+) + NADH + H(+) [RHEA:18405]
